# DNA damage response > nucleotide excision repair (NER) > multi-functional TFIIh complex > core module > subunit TFB1

Organism: Chara braunii
Source: MapMan bin assignment (PLAZA 5.0)

Genes assigned to this bin (1):
- CBR_g28523

Identifier: 14.6.3.2.4
Parent bin: DNA damage response > nucleotide excision repair (NER) > multi-functional TFIIh complex > core module
